# Coenzyme metabolism > thiamine pyrophosphate biosynthesis > hydroxymethylpyrimidine diphosphate biosynthesis > thiamine monophosphate phosphatase (Th2)

Organism: Oropetium thomaeum
Source: MapMan bin assignment (PLAZA 5.0)

Genes assigned to this bin (1):
- Ot_Chr9_g26911

Identifier: 7.2.1.3
Parent bin: Coenzyme metabolism > thiamine pyrophosphate biosynthesis > hydroxymethylpyrimidine diphosphate biosynthesis
